Solute transport > porins > outer membrane porin (OEP21)
Zea mays, MapMan bin assignment (MapMan store resource 537)

Identifier: 24.4.2
Parent bin: Solute transport > porins

Genes assigned to this bin (1):
- LOC100283308 (chloroplast channel forming outer membrane protein)
